Organism: Glycine max
Source: MapMan bin assignment (MapMan store resource 533)

Genes assigned to this bin (2):
- LOC548088 (ornithine decarboxylase)
- ODC2 (ornithine decarboxylase)

MapMan bin: Polyamine metabolism > putrescine biosynthesis > cytosolic pathway > ornithine decarboxylase
Identifier: 8.1.2.1
Parent bin: Polyamine metabolism > putrescine biosynthesis > cytosolic pathway
